Two-component system - Staphylococcus epidermidis RP62A (MRSE)
KEGG pathway ser02020
Organism: Staphylococcus epidermidis RP62A (MRSE) (Prokaryotes > Bacteria > Bacilli > Staphylococcus)
Projected from a reference pathway through KEGG orthologs, so not all of it need apply to this organism.
Class: Environmental Information Processing > Signal transduction

Interactions and regulation (reference wiring, genes placed by orthology):
Key: -> activation, -| inhibition, => induced expression, =| repressed expression, --- binding, -+- dissociation, ..> indirect effect, -/- lost interaction, ... state change.
Orthophosphate is linked to phoR (relation type not given)
phoR -> phoP (phosphorylation)
phoP => SERP2208 [ALP]
Potassium cation -> kdpD
kdpD -> kdeP (phosphorylation)
kdeP => kdpA; kdpB; kdpC
SERP0888 [desK] -> SERP0889 [desR] (phosphorylation)
vraS -> vraR (phosphorylation)
Oxygen is linked to srrB (relation type not given)
srrB -> srrA (phosphorylation)
srrA => ctaA
yycG -> yycF (phosphorylation)
Oxygen is linked to SERP1982 [nreB] (relation type not given)
SERP1982 [nreB] -> SERP1981 [nreC] (phosphorylation)
SERP1981 [nreC] => SERP1980 [narT]; SERP1983 [nreA]; SERP1982 [nreB]; SERP1981 [nreC]; narG; narH; narJ; narI
Bacitracin is linked to the complex of SERP2203 [braE] + SERP2204 [braD] (relation type not given)
saeS -> saeR (phosphorylation)
Colistin sulfate/Polymyxin B is linked to the complex of SERP0314 [vraF] + SERP0315 [vraG] (relation type not given)
arlS -> arlR (phosphorylation)
lytS -> lytR (phosphorylation)
lytR => lrgA; lrgB
agrD is linked to agrC via AIP-1/AIP-2/AIP-3
agrC -> agrA (phosphorylation)
D-Glucose 6-phosphate is linked to the complex of SERP2404 [hptA] + SERP2405 [hptS] (relation type not given)
SERP2405 [hptS] -> SERP2406 [hptR] (phosphorylation)
SERP2203 [braE] -> SERP2205 [braS]
SERP2205 [braS] -> SERP2206 [braR] (phosphorylation)
SERP2206 [braR] => SERP2204 [braD]; SERP2203 [braE]; SERP0021 [bceA]; SERP0020 [bceB]
SERP0315 [vraG] -> SERP0313 [graS]
SERP0313 [graS] -> SERP0312 [graR] (phosphorylation)
SERP0312 [graR] => fmtC; SERP0314 [vraF]; SERP0315 [vraG]; dltA; dltB; dltC; dltD

Genes:
phoR (SERP1255): sensory box histidine kinase PhoR [K07636; EC 2.7.13.3]
phoP (SERP1256): alkaline phosphatase synthesis transcriptional regulatory protein PhoP [K07658]
SERP2208: alkaline phosphatase family protein [K01077; EC 3.1.3.1]
SERP0960: phosphate ABC transporter, phosphate-binding protein [K02040]
SERP1292: serine protease HtrA, putative [K04771; EC 3.4.21.107]
kdpD (SERP2489): sensor histidine kinase KdpD [K07646; EC 2.7.13.3]
kdeP (SERP2490): DNA-binding response regulator KdeP [K07667]
kdpA (SERP2487): K+-transporting ATPase, A subunit [K01546]
kdpB (SERP2486): K+-transporting ATPase, B subunit [K01547; EC 7.2.2.6]
kdpC (SERP2485): K+-transporting ATPase, C subunit [K01548]
srrB (SERP1054): sensor histidine kinase SrrB [K07651; EC 2.7.13.3]
srrA (SERP1055): DNA-binding response regulator SrrA [K07775]
ctaA (SERP0705): cytochrome oxidase assembly protein [K02259; EC 1.17.99.9]
yycG (SERP2533): sensory box histidine kinase YycG [K07652; EC 2.7.13.3]
yycF (SERP2534): DNA-binding response regulator YycF [K07668]
dnaA (SERP2553): chromosomal replication initiator protein DnaA [K02313]
saeS (SERP0364): sensor histidine kinase SaeS [K10681; EC 2.7.13.3]
saeR (SERP0365): DNA-binding response regulator SaeR [K10682]
SERP0021: ABC transporter, ATP-binding protein [K11631]
SERP0020: ABC transporter, permease protein [K11632]
SERP2203: ABC transporter, permease protein [K19084]
SERP2204: ABC transporter, ATP-binding protein [K19083]
SERP2205: sensor histidine kinase, putative [K19081; EC 2.7.13.3]
SERP2206: DNA-binding response regulator [K19082]
SERP0315: ABC transporter, permease protein [K19080]
SERP0314: ABC transporter, ATP-binding protein [K19079]
SERP0313: sensor histidine kinase [K19077; EC 2.7.13.3]
SERP0312: DNA-binding response regulator [K19078]
dltA (SERP0518): D-alanine-activating enzyme [K03367; EC 6.1.1.13]
dltB (SERP0519): dltB protein [K03739]
dltC (SERP0520): D-alanyl carrier protein [K14188; EC 6.1.1.13]
dltD (SERP0521): dltD protein [K03740]
fmtC (SERP0930): fmtC protein [K14205; EC 2.3.2.3]
arlS (SERP0988): sensor histidine kinase ArlS [K18940; EC 2.7.13.3]
arlR (SERP0989): DNA-binding response regulator ArlR [K18941]
kapB (SERP0539): kinase-associated protein B [K06347]
SERP1265: NADP-dependent malic enzyme, putative [K00027; EC 1.1.1.38]
lytS (SERP2024): sensor histidine kinase LytS [K07704; EC 2.7.13.3]
lytR (SERP2025): response regulator LytR [K07705]
lrgA (SERP2026): holin-like protein LrgA [K05338]
lrgB (SERP2027): lrgB protein [K05339]
agrB (SERP1490): accessory gene regulator protein B [K07813]
agrD (SERP1491): accessory gene regulator protein D [K07800]
agrC (SERP1492): accessory gene regulator protein C [K07706; EC 2.7.13.3]
agrA (SERP1493): accessory gene regulator protein A [K07707]
narG (SERP1987): respiratory nitrate reductase, alpha subunit [K00370; EC 1.7.5.1, 1.7.99.-]
narH (SERP1986): respiratory nitrate reductase, beta subunit [K00371; EC 1.7.5.1, 1.7.99.-]
narI (SERP1984): respiratory nitrate reductase, gamma subunit [K00374; EC 1.7.5.1, 1.7.99.-]
narJ (SERP1985): respiratory nitrate reductase, delta subunit [K00373]
SERP0888: sensor histidine kinase, putative [K07778; EC 2.7.13.3]
SERP0889: DNA-binding response regulator, LuxR family [K07693]
vraS (SERP1423): sensor histidine kinase VraS [K07681; EC 2.7.13.3]
vraR (SERP1422): DNA-binding response regulator VraR [K07694]
SERP1982: sensor histidine kinase, putative [K07683; EC 2.7.13.3]
SERP1981: transcriptional regulatory protein DegU, putative [K07696]
SERP1983: conserved hypothetical protein [K10851]
SERP1980: nitrite extrusion protein [K10850]
femC (SERP0876): glutamine synthetase FemC [K01915; EC 6.3.1.2]
SERP0032: acetyl-CoA acetyltransferase [K00626; EC 2.3.1.9]
SERP0220: acetyl-CoA acetyltransferase, putative [K00626; EC 2.3.1.9]
SERP2404: iron compound ABC transporter, iron compound-binding protein, putative [K25211]
SERP2405: sensor histidine kinase [K25212; EC 2.7.13.3]
SERP2406: DNA-binding response regulator, AraC family [K25213]
cydA (SERP0672): cytochrome d ubiquinol oxidase, subunit I [K00425; EC 7.1.1.7]
cydB (SERP0673): cytochrome d ubiquinol oxidase, subunit II [K00426; EC 7.1.1.7]
SERP1419: phosphotyrosine protein phosphatase [K25307; EC 3.1.3.48]
SERP1717: UDP-N-acetylglucosamine 2-epimerase [K01791; EC 5.1.3.14]
